Solute transport > channels > mechanosensitive ion channel (MSL)
Zoysia japonica ssp. nagirizaki, MapMan bin assignment (PLAZA 5.0)

Identifier: 24.3.5
Parent bin: Solute transport > channels

Genes assigned to this bin (9):
- Zjn_sc00004.1.g00790.1.sm.mkhc
- Zjn_sc00022.1.g06150.1.am.mkhc
- Zjn_sc00083.1.g00330.1.am.mkhc
- Zjn_sc00004.1.g07140.1.sm.mk
- Zjn_sc01883.1.g00020.1.am.mkhc
- Zjn_sc00004.1.g07150.1.sm.mkhc
- Zjn_sc00022.1.g05400.1.sm.mkhc
- Zjn_sc01106.1.g00010.1.am.mk
- Zjn_sc00023.1.g00960.1.am.mkhc
